Eif4e3
Organism: Mus musculus (translated from human by orthology)
Evidence: text mining, prediction, high-throughput screens or automatic expansion of pathway diagrams; not curated as such by hand
Identifier: Q9DBB5
Protein name: Eukaryotic translation initiation factor 4E type 3

Text-mined or predicted regulation:
1. Transcription factors without a cited paper, each regulates transcription of Eif4e3: Cbx2, Setdb1 [ReMap, DoRothEA confidence D]; Ctcf [HOCOMOCO, JASPAR, PAZAR, DoRothEA confidence C]; E2f1, Egr1, Fos, Foxa1, Gata2, Gata3, Prdm14, Stat1, Tal1 [PAZAR, DoRothEA confidence D]; Tfap2c [HOCOMOCO, PAZAR, DoRothEA confidence C]